Lipid IV(A) biosynthesis in Duganella rivi

Class: Glycolipid biosynthesis. Proteins placed by automatic annotation (unreviewed entries).

Sub-pathway: lipid IV(A) from (3R)-3-hydroxytetradecanoyl-[acyl-carrier-protein] and UDP-N-acetyl-alpha-D-glucosamine
Step 1 of 6: acyl-[acyl-carrier-protein]--UDP-N-acetylglucosamine O-acyltransferase (EC 2.3.1.129). Genes: lpxA (GTP45_09245, A0A7X4KBI8)
  a (3R)-hydroxyacyl-[ACP] + UDP-N-acetyl-alpha-D-glucosamine = a UDP-3-O-[(3R)-3-hydroxyacyl]-N-acetyl-alpha-D-glucosamine + holo-[ACP] [RHEA:67812]
Step 2 of 6: UDP-3-O-acyl-N-acetylglucosamine deacetylase (EC 3.5.1.108). Genes: lpxC (GTP45_03250, A0A7X4GNQ0)
  a UDP-3-O-[(3R)-3-hydroxyacyl]-N-acetyl-alpha-D-glucosamine + H2O = a UDP-3-O-[(3R)-3-hydroxyacyl]-alpha-D-glucosamine + acetate [RHEA:67816]
Step 4 of 6: UDP-2,3-diacylglucosamine diphosphatase (EC 3.6.1.54). Genes: lpxH (GTP45_13935, A0A7X4GRM6)
  UDP-2-N,3-O-bis[(3R)-3-hydroxytetradecanoyl]-alpha-D-glucosamine + H2O = 2-N,3-O-bis[(3R)-3-hydroxytetradecanoyl]-alpha-D-glucosaminyl 1-phosphate + UMP + 2 H(+) [RHEA:25213]
Step 6 of 6: tetraacyldisaccharide 4'-kinase (EC 2.7.1.130). Genes: lpxK (GTP45_00585, A0A7X4GMM4)
  a lipid A disaccharide + ATP = a lipid IVA + ADP + H(+) [RHEA:67840]
